Phospholipid biosynthesis in Metallosphaera sedula DSM 5348

Genome GCA_000016605.1 (Crenarchaeota); 3 of 8 orthologous groups present.

- CdsA, CDP-diglyceride synthetase (COG0575; EC 2.7.7.41): Msed_2040 (ABP96180.1, 165 aa)
  a 1,2-diacyl-sn-glycero-3-phosphate + CTP + H(+) = a CDP-1,2-diacyl-sn-glycerol + diphosphate
- PgsA, Phosphatidylglycerophosphate synthase (COG0558; EC 2.7.8.5): Msed_1911 (ABP96051.1, 191 aa)
  a CDP-1,2-diacyl-sn-glycerol + sn-glycerol 3-phosphate = a 1,2-diacyl-sn-glycero-3-phospho-(1'-sn-glycero-3'-phosphate) + CMP + H(+)
- PgpB, Membrane-associated phospholipid phosphatase (COG0671; EC 3.1.3.27): Msed_0425 (ABP94602.1, 203 aa)
  a 1,2-diacyl-sn-glycero-3-phospho-(1'-sn-glycero-3'-phosphate) + H2O = a 1,2-diacyl-sn-glycero-3-phospho-(1'-sn-glycerol) + phosphate
Not found in this genome: PlsB (COG2937), PlsC (COG0204), Cls (COG1502), Psd (COG0688), PgpA (COG1267)
